Protein modification > phosphorylation > CMGC protein kinase superfamily > protein kinase (STN)
Oropetium thomaeum, MapMan bin assignment (PLAZA 5.0)

Identifier: 18.4.3.8
Parent bin: Protein modification > phosphorylation > CMGC protein kinase superfamily

Genes assigned to this bin (2):
- Ot_Chr5_g03996
- Ot_Chr5_g03339
